Mureine biosynthesis in Marivirga tractuosa DSM 4126

Genome GCF_000183425.1 (Bacteroidota); 11 of 11 orthologous groups present.

- MurA, UDP-N-acetylglucosamine enolpyruvyl transferase (COG0766; EC 2.5.1.7): FTRAC_RS02855 (WP_013452725.1, 436 aa)
  phosphoenolpyruvate + UDP-N-acetyl-alpha-D-glucosamine = UDP-N-acetyl-3-O-(1-carboxyvinyl)-alpha-D-glucosamine + phosphate
- MurB, UDP-N-acetylmuramate dehydrogenase (COG0812; 1.3.1.98): FTRAC_RS04660 (WP_013453079.1, 341 aa)
  UDP-N-acetyl-alpha-D-muramate + NADP(+) = UDP-N-acetyl-3-O-(1-carboxyvinyl)-alpha-D-glucosamine + NADPH + H(+)
- MurC, UDP-N-acetylmuramate-alanine ligase (COG0773; EC 6.3.2.8): FTRAC_RS00615 (WP_013452281.1, 457 aa), FTRAC_RS16465 (WP_013455410.1, 465 aa)
  UDP-N-acetyl-alpha-D-muramate + L-alanine + ATP = UDP-N-acetyl-alpha-D-muramoyl-L-alanine + ADP + phosphate + H(+)
- MurD, UDP-N-acetylmuramoylalanine-D-glutamate ligase (COG0771; EC 6.3.2.9): FTRAC_RS16450 (WP_013455407.1, 455 aa)
  UDP-N-acetyl-alpha-D-muramoyl-L-alanine + D-glutamate + ATP = UDP-N-acetyl-alpha-D-muramoyl-L-alanyl-D-glutamate + ADP + phosphate + H(+)
- MurE, UDP-N-acetylmuramyl tripeptide synthase (COG0769; EC 6.3.2.13): FTRAC_RS16440 (WP_013455405.1, 488 aa)
  UDP-N-acetyl-alpha-D-muramoyl-L-alanyl-D-glutamate + meso-2,6-diaminopimelate + ATP = UDP-N-acetyl-alpha-D-muramoyl-L-alanyl-gamma-D-glutamyl-meso-2,6-diaminopimelate + ADP + phosphate + H(+)
- MurF, UDP-N-acetylmuramyl pentapeptide synthase (COG0770; EC 6.3.2.10): FTRAC_RS07945 (WP_013453722.1, 436 aa), FTRAC_RS12100 (WP_013454542.1, 821 aa)
  UDP-N-acetyl-alpha-D-muramoyl-L-alanyl-gamma-D-glutamyl-L-lysine + D-alanyl-D-alanine + ATP = UDP-N-acetyl-alpha-D-muramoyl-L-alanyl-gamma-D-glutamyl-L-lysyl-D-alanyl-D-alanine + ADP + phosphate + H(+)
- Rfe, UDP-N-acetylmuramyl pentapeptide phosphotransferase/UDP-N-acetylglucosamine-1-phosphate transferase (COG0472; EC 2.7.8.13): FTRAC_RS13270 (WP_013454776.1, 361 aa), FTRAC_RS16445 (WP_013455406.1, 405 aa)
  UDP-N-acetyl-alpha-D-muramoyl-L-alanyl-gamma-D-glutamyl-L-lysyl-D-alanyl-D-alanine + di-trans,octa-cis-undecaprenyl phosphate = Mur2Ac(oyl-L-Ala-gamma-D-Glu-L-Lys-D-Ala-D-Ala)-di-trans,octa-cis-undecaprenyl diphosphate + UMP
- MurG, UDP-N-acetylglucosamine:LPS N-acetylglucosamine transferase (COG0707; EC 2.4.1.227): FTRAC_RS07100 (WP_013453556.1, 342 aa), FTRAC_RS16460 (WP_041650831.1, 366 aa)
  Mur2Ac(oyl-L-Ala-gamma-D-Glu-L-Lys-D-Ala-D-Ala)-di-trans,octa-cis-undecaprenyl diphosphate + UDP-N-acetyl-alpha-D-glucosamine = beta-D-GlcNAc-(1->4)-Mur2Ac(oyl-L-Ala-gamma-D-Glu-L-Lys-D-Ala-D-Ala)-di-trans,octa-cis-undecaprenyl diphosphate + UDP + H(+)
- MurI, Glutamate racemase (COG0796; EC 5.1.1.3): FTRAC_RS07870 (WP_013453708.1, 270 aa)
  L-glutamate = D-glutamate
- DdlA, D-alanine-D-alanine ligase (COG1181; EC 6.3.2.4): FTRAC_RS04705 (WP_013453088.1, 894 aa)
  2 D-alanine + ATP = D-alanyl-D-alanine + ADP + phosphate + H(+)
- Alr, Alanine racemase (COG0787; EC 5.1.1.1): FTRAC_RS03280 (WP_013452806.1, 385 aa), FTRAC_RS12100 (WP_013454542.1, 821 aa), FTRAC_RS16275 (WP_013455372.1, 395 aa)
  L-alanine = D-alanine
